NAD(+) biosynthesis in Candidatus Tachikawaea gelatinosa

Class: Cofactor biosynthesis. Proteins placed by automatic annotation (unreviewed entries).

Sub-pathway: nicotinate D-ribonucleotide from nicotinate
Step 1 of 1: nicotinate phosphoribosyltransferase (EC 6.3.4.21). Genes: pncB (TGUWTKB_5080, A0A090AM52)
  5-phospho-alpha-D-ribose 1-diphosphate + nicotinate + ATP + H2O = nicotinate beta-D-ribonucleotide + ADP + phosphate + diphosphate [RHEA:36163]

Sub-pathway: deamido-NAD(+) from nicotinate D-ribonucleotide
Step 1 of 1: nicotinate-nucleotide adenylyltransferase (EC 2.7.7.18). Genes: nadD (TGUWTKB_2530, A0A090AQ75)
  nicotinate beta-D-ribonucleotide + ATP + H(+) = deamido-NAD(+) + diphosphate [RHEA:22860]

Sub-pathway: NAD(+) from deamido-NAD(+) (ammonia route)
Step 1 of 1: NAD(+) synthase (EC 6.3.1.5). Genes: nadE (TGUWTKB_2780, A0A090AQ99)
  deamido-NAD(+) + NH4(+) + ATP = AMP + diphosphate + NAD(+) + H(+) [RHEA:21188]
